# RNA biosynthesis > RNA polymerase II-dependent transcription > transcription co-activation > MEDIATOR complex > head module > component MED28

Organism: Marchantia polymorpha
Source: MapMan bin assignment (MapMan store resource 538)

Genes assigned to this bin (1):
- mapoly0162s0020

Identifier: 15.3.4.4.1.9
Parent bin: RNA biosynthesis > RNA polymerase II-dependent transcription > transcription co-activation > MEDIATOR complex > head module
